# Coenzyme metabolism > phylloquinone biosynthesis > 2-succinylbenzoate:CoA ligase (MenE)

Organism: Schrenkiella parvula
Source: MapMan bin assignment (PLAZA 5.0)

Genes assigned to this bin (1):
- Sp1g26370

Identifier: 7.14.4
Parent bin: Coenzyme metabolism > phylloquinone biosynthesis
